Ureide biosynthesis

Organism: Citrus sinensis
Source: Plant Reactome R-CSI-1119407; GO: ureide biosynthetic process (GO:0010137)

Inferred computationally, by protein orthology, from the curated rice pathway; names of forms and residue numbers follow that pathway's proteins.

Parent pathway: Nucleotide metabolism

Steps (the source gives no order):

(1) IMP dehydrogenase
Reaction: H2O + NAD+ [plastid stroma] + IMP [plastid stroma] -> NADH [plastid stroma] + XMP [plastid stroma]
Enzyme or catalyst: Homologues of CBS domain containing protein [plastid], IMP dehydrogenase activity (EC 1.1.1.205)
Where:
  XMP = 5'-xanthylate(2-)
  Homologues of CBS domain containing protein = any of orange1.1g023512m, orange1.1g021709m, orange1.1g017586m, orange1.1g019128m, orange1.1g025005m, orange1.1g017536m, orange1.1g017600m, orange1.1g024256m

(2) IMP dehydrogenase
Reaction: H2O + NAD+ [mitochondrial matrix] + IMP [mitochondrial matrix] -> NADH [mitochondrial matrix] + XMP [mitochondrial matrix]
Enzyme or catalyst: orange1.1g038065m [mitochondrion], IMP dehydrogenase activity (EC 1.1.1.205)

(3) IMP dehydrogenase
Reaction: H2O + NAD+ [peroxisomal matrix] + IMP [peroxisomal matrix] -> NADH [peroxisomal matrix] + XMP [peroxisomal matrix]
Enzyme or catalyst: orange1.1g010640m [peroxisomal matrix], IMP dehydrogenase activity (EC 1.1.1.205)

(4) Xanthine dehydrogenase
Reaction: H2O + NAD+ [cytosol] + xanthine [cytosol] -> H+ [cytosol] + NADH [cytosol] + urate [cytosol]
Enzyme or catalyst: Homologues of xanthine dehydrogenase [cytosol], xanthine dehydrogenase activity (EC 1.17.1.4)
Where:
  xanthine = 9H-xanthine
  urate = 7,9-dihydro-1H-purine-2,6,8(3H)-trione
  Homologues of xanthine dehydrogenase = any of orange1.1g000805m, orange1.1g001052m, orange1.1g000775m, orange1.1g000807m, orange1.1g000657m

(5) Hydroxyisourate hydrolase
Reaction: H2O + 5-hydroxyisouric acid [peroxisomal matrix] -> 5-hydroxy-2-oxo-4-ureido-2,5-dihydro-1H imidazole-5-carboxylate [peroxisomal matrix]
Enzyme or catalyst: Homologues of Hydroxyisourate hydrolase [peroxisomal matrix], hydroxyisourate hydrolase activity (EC 3.5.2.17)
Where:
  Homologues of Hydroxyisourate hydrolase = any of orange1.1g020596m, orange1.1g020329m, orange1.1g020289m

Participating genes (18): orange1.1g000657m, orange1.1g000775m, orange1.1g000805m, orange1.1g000807m, orange1.1g001052m, orange1.1g010640m, orange1.1g017536m, orange1.1g017586m, orange1.1g017600m, orange1.1g019128m, orange1.1g020289m, orange1.1g020329m, orange1.1g020596m, orange1.1g021709m, orange1.1g023512m, orange1.1g024256m, orange1.1g025005m, orange1.1g038065m